G3V8B4
Organism: Rattus norvegicus (translated from human by orthology)
Evidence: text mining, prediction, high-throughput screens or automatic expansion of pathway diagrams; not curated as such by hand
Identifier: G3V8B4

Text-mined or predicted regulation:
E2f4 regulates transcription of G3V8B4 [ARACNe-GTEx, HTRIdb, PAZAR, DoRothEA confidence D; PMID 17531812]
Transcription factors without a cited paper, each regulates transcription of G3V8B4: A0A8I6ASJ8, Jun, Jund, Myc, Sp2, Taf1 [ENCODE-proximal]; Ets1, Fos, Tfap2c [PAZAR, DoRothEA confidence D]